Pyruvate fermentation to lactate in Limosilactobacillus secaliphilus

Class: Fermentation. Proteins placed by automatic annotation (unreviewed entries).

Sub-pathway: (S)-lactate from pyruvate
Step 1 of 1: L-lactate dehydrogenase (EC 1.1.1.27). Genes: ldh (IV45_GL000427, A0A0R2I0W9)
  (S)-lactate + NAD(+) = pyruvate + NADH + H(+) [RHEA:23444]
